Organism: Mus musculus (translated from human by orthology)
Modification: phosphorylation
Evidence: text mining, prediction, high-throughput screens or automatic expansion of pathway diagrams; not curated as such by hand; the effect may be indirect

Proteins and sites reported downstream:
- H2ax: Ser140 [REACH, Sparser; PMID 22247964]

Upstream protein: Ets2
Protein name: Protein C-ets-2